A KEGG organism pathway
Organism: Agromyces mangrovi Wang et al. 2018 (Prokaryotes > Bacteria > Actinomycetota > Agromyces)
Genes are placed on KEGG's reference pathway by orthology. The organism may not use every step.

Reactions:
  trans-Cinnamate => cis-3-(3-Carboxyethenyl)-3,5-cyclohexadiene-1,2-diol. trans-Cinnamate + Oxygen + NADH + H+ <=> cis-3-(3-Carboxyethenyl)-3,5-cyclohexadiene-1,2-diol + NAD+ (R06783, EC 1.14.12.19). Catalysed by 3-phenylpropionate/trans-cinnamate dioxygenase ferredoxin component: GCM10025877_33960.
  trans-2,3-Dihydroxycinnamate => 2-Hydroxy-6-ketononatrienedioate. trans-2,3-Dihydroxycinnamate + Oxygen <=> 2-Hydroxy-6-ketononatrienedioate (R06788, EC 1.13.11.16). Catalysed by 2,3-dihydroxyphenylpropionate 1,2-dioxygenase: GCM10025877_13300.
  2-(1,2-Epoxy-1,2-dihydrophenyl)acetyl-CoA <=> 2-Oxepin-2(3H)-ylideneacetyl-CoA (R09837, EC 5.3.3.18). Catalysed by 2-(1,2-epoxy-1,2-dihydrophenyl)acetyl-CoA isomerase: GCM10025877_13100.
  3-Oxo-5,6-dehydrosuberyl-CoA => 5-Carboxy-2-pentenoyl-CoA. 3-Oxo-5,6-dehydrosuberyl-CoA + CoA <=> 5-Carboxy-2-pentenoyl-CoA + Acetyl-CoA (R09839, EC 2.3.1.223). Catalysed by 2-(1,2-epoxy-1,2-dihydrophenyl)acetyl-CoA isomerase: GCM10025877_13100.
  3-(2,3-Dihydroxyphenyl)propanoate => 2-Hydroxy-6-oxonona-2,4-diene-1,9-dioate. 3-(2,3-Dihydroxyphenyl)propanoate + Oxygen <=> 2-Hydroxy-6-oxonona-2,4-diene-1,9-dioate (R04376, EC 1.13.11.16). Catalysed by 2,3-dihydroxyphenylpropionate 1,2-dioxygenase: GCM10025877_13300.
  Phenylpropanoate => cis-3-(Carboxy-ethyl)-3,5-cyclo-hexadiene-1,2-diol. Phenylpropanoate + Oxygen + NADH + H+ <=> cis-3-(Carboxy-ethyl)-3,5-cyclo-hexadiene-1,2-diol + NAD+ (R06782, EC 1.14.12.19). Catalysed by 3-phenylpropionate/trans-cinnamate dioxygenase ferredoxin component: GCM10025877_33960.
  Phenylpyruvate <=> L-Phenylalanine. L-Phenylalanine + 2-Oxoglutarate <=> Phenylpyruvate + L-Glutamate (R00694, EC 2.6.1.1, 2.6.1.9). Catalysed by aspartate aminotransferase: GCM10025877_20710; histidinol-phosphate aminotransferase: pat (GCM10025877_15100), hisC (GCM10025877_30320); aspartate aminotransferase: GCM10025877_15220.
  2-Phenylacetamide => Phenylacetic acid. 2-Phenylacetamide + H2O <=> Phenylacetic acid + Ammonia (R02540, EC 3.5.1.4). Catalysed by amidase: GCM10025877_06270, GCM10025877_11160, GCM10025877_28040.

This pathway is Phenylalanine metabolism - Agromyces mangrovi Wang et al. 2018.
KEGG pathway amav00360
Class: Metabolism > Amino acid metabolism
